Organism: Actinomadura hallensis. Proteins placed by automatic annotation (unreviewed entries).

Sub-pathway: L-threonine from L-aspartate
Step 1 of 5: aspartate kinase (EC 2.7.2.4). Genes: FHX41_5976 (A0A543INK5)
  L-aspartate + ATP = 4-phospho-L-aspartate + ADP [RHEA:23776]
Step 2 of 5: aspartate-semialdehyde dehydrogenase (EC 1.2.1.11). Genes: asd (FHX41_0480, A0A543I8H0)
  L-aspartate 4-semialdehyde + phosphate + NADP(+) = 4-phospho-L-aspartate + NADPH + H(+) [RHEA:24284]
Step 3 of 5: homoserine dehydrogenase (EC 1.1.1.3). Genes: FHX41_4892 (A0A543IKN5)
  L-homoserine + NAD(+) = L-aspartate 4-semialdehyde + NADH + H(+) [RHEA:15757]
  L-homoserine + NADP(+) = L-aspartate 4-semialdehyde + NADPH + H(+) [RHEA:15761]
Step 4 of 5: homoserine kinase (EC 2.7.1.39). Genes: thrB (FHX41_4890, A0A543IKT0)
  L-homoserine + ATP = O-phospho-L-homoserine + ADP + H(+) [RHEA:13985]
Step 5 of 5: threonine synthase (EC 4.2.3.1). Genes: FHX41_4891 (A0A543IKN2)
  O-phospho-L-homoserine + H2O = L-threonine + phosphate [RHEA:10840]

Pathway: L-threonine biosynthesis (amino-acid biosynthesis) in Actinomadura hallensis.
